# Histidine metabolism - Pseudomonas bubulae
KEGG pathway pbub00340
Organism: Pseudomonas bubulae (Prokaryotes > Bacteria > other Gammaproteobacteria > Pseudomonas)
Genes are placed on KEGG's reference pathway by orthology. The organism may not use every step.
Only part of this genome's gene assignments is listed here.
Class: Metabolism > Amino acid metabolism

Histidine biosynthesis, PRPP => histidine (module M00026, complete in this genome)
Step 1: 5-Phospho-alpha-D-ribose 1-diphosphate <=> 1-(5-Phospho-D-ribosyl)-ATP. 1-(5-Phospho-D-ribosyl)-ATP + Diphosphate <=> ATP + 5-Phospho-alpha-D-ribose 1-diphosphate (R01071, EC 2.4.2.17). Catalysed by ATP phosphoribosyltransferase: hisG (V6B39_22825).
Step 2: 1-(5-Phospho-D-ribosyl)-ATP => Phosphoribosyl-AMP. Reaction R04035.
Step 3: Phosphoribosyl-AMP => 5-(5-Phospho-D-ribosylaminoformimino)-1-(5-phosphoribosyl)-imidazole-4-carboxamide. Phosphoribosyl-AMP + H2O <=> 5-(5-Phospho-D-ribosylaminoformimino)-1-(5-phosphoribosyl)-imidazole-4-carboxamide (R04037, EC 3.5.4.19). Catalysed by phosphoribosyl-AMP cyclohydrolase: hisI (V6B39_02375).
Step 4: 5-(5-Phospho-D-ribosylaminoformimino)-1-(5-phosphoribosyl)-imidazole-4-carboxamide <=> N-(5'-Phospho-D-1'-ribulosylformimino)-5-amino-1-(5''-phospho-D-ribosyl)-4-imidazolecarboxamide (R04640, EC 5.3.1.16). Catalysed by phosphoribosylformimino-5-aminoimidazole carboxamide ribotide isomerase: hisA (V6B39_02690).
Step 5: N-(5'-Phospho-D-1'-ribulosylformimino)-5-amino-1-(5''-phospho-D-ribosyl)-4-imidazolecarboxamide => D-erythro-1-(Imidazol-4-yl)glycerol 3-phosphate. N-(5'-Phospho-D-1'-ribulosylformimino)-5-amino-1-(5''-phospho-D-ribosyl)-4-imidazolecarboxamide + L-Glutamine <=> D-erythro-1-(Imidazol-4-yl)glycerol 3-phosphate + 1-(5'-Phosphoribosyl)-5-amino-4-imidazolecarboxamide + L-Glutamate (R04558, EC 4.3.2.10). Catalysed by imidazole glycerol-phosphate synthase subunit HisF: hisF (V6B39_02685); imidazole glycerol-phosphate synthase subunit HisH: hisH (V6B39_02700).
Step 6: D-erythro-1-(Imidazol-4-yl)glycerol 3-phosphate => 3-(Imidazol-4-yl)-2-oxopropyl phosphate. D-erythro-1-(Imidazol-4-yl)glycerol 3-phosphate <=> 3-(Imidazol-4-yl)-2-oxopropyl phosphate + H2O (R03457, EC 4.2.1.19). Catalysed by imidazoleglycerol-phosphate dehydratase: hisB (V6B39_02705).
Step 7: 3-(Imidazol-4-yl)-2-oxopropyl phosphate <=> L-Histidinol phosphate. L-Histidinol phosphate + 2-Oxoglutarate <=> 3-(Imidazol-4-yl)-2-oxopropyl phosphate + L-Glutamate (R03243, EC 2.6.1.9). Catalysed by histidinol-phosphate aminotransferase: hisC (V6B39_12060), hisC (V6B39_22815).
Step 8: L-Histidinol phosphate => L-Histidinol. Reaction R03013.
Step 9: L-Histidinol => L-Histidinal. L-Histidinol + NAD+ <=> L-Histidinal + NADH + H+ (R03012, EC 1.1.1.23). Catalysed by histidinol dehydrogenase: hisD (V6B39_22820).
Step 10: L-Histidinal => L-Histidine. L-Histidinal + H2O + NAD+ <=> L-Histidine + NADH + H+ (R01163, EC 1.1.1.23). Catalysed by histidinol dehydrogenase: hisD.

Histidine degradation, histidine => N-formiminoglutamate => glutamate (module M00045, complete in this genome)
Step 1: L-Histidine => Urocanate. L-Histidine <=> Urocanate + Ammonia (R01168, EC 4.3.1.3). Catalysed by histidine ammonia-lyase: V6B39_02100.
Step 2: Urocanate => 4-Imidazolone-5-propanoate. 4-Imidazolone-5-propanoate <=> Urocanate + H2O (R02914, EC 4.2.1.49). Catalysed by urocanate hydratase: hutU (V6B39_02470).
Step 3: 4-Imidazolone-5-propanoate => N-Formimino-L-glutamate. 4-Imidazolone-5-propanoate + H2O <=> N-Formimino-L-glutamate (R02288, EC 3.5.2.7). Catalysed by imidazolonepropionase: hutI (V6B39_02455).
Step 4: N-Formimino-L-glutamate => N-Formyl-L-glutamate. Reaction R02286.
Step 5: N-Formyl-L-glutamate => L-Glutamate. N-Formyl-L-glutamate + H2O <=> Formate + L-Glutamate (R00525, EC 3.5.1.68). Catalysed by N-formylglutamate deformylase: hutG (V6B39_02450).
Alternative to steps 4-5: N-Formimino-L-glutamate => L-Glutamate. N-Formimino-L-glutamate + H2O <=> L-Glutamate + Formamide (R02285, EC 3.5.3.8). Catalysed by formiminoglutamase: hutG (V6B39_02765).

Further reactions
L-Glutamate + L-Cysteine => gamma-L-Glutamyl-L-cysteine. ATP + L-Glutamate + L-Cysteine <=> ADP + Orthophosphate + gamma-L-Glutamyl-L-cysteine (R00894, EC 6.3.2.2). Catalysed by glutamate---cysteine ligase: gshA (V6B39_02555).

Modules complete in this genome
Histidine biosynthesis, PRPP => histidine (M00026)
Histidine degradation, histidine => N-formiminoglutamate => glutamate (M00045)
